Glycosphingolipid biosynthesis - ganglio series - Manduca sexta (tobacco hornworm)
KEGG pathway msex00604
Organism: Manduca sexta (tobacco hornworm) (Eukaryotes > Animals > Insects > Lepidoptera)
The steps and any description are KEGG's general ones. This genome's genes are matched to them by orthology.
Class: Metabolism > Glycan biosynthesis and metabolism

Reactions:
GM2 => GM3. GM2 + H2O <=> GM3 + N-Acetyl-D-galactosamine (R06004, EC 3.2.1.52). Catalysed by hexosaminidase: GlcNAcase3 (115447483), Hexo2 (115439993), 115451800, Hexo1 (115446961).

Other genes on the map:
115456084: acetyl-coenzyme A transporter 1 isoform X1 [K03372; EC 2.3.1.-]
